Proteasomal Pup-dependent pathway in Micromonospora coriariae

Class: Protein degradation. Proteins placed by automatic annotation (unreviewed entries).

Other members. Genes: pafA (GA0070607_5922, A0A1C4XXL2), prcB (GA0070607_5925, A0A1C4XXQ7), prcA (GA0070607_5924, A0A1C4XY27), pup (GA0070607_5927, A0A1C4XYS9)
